Mycolic acid biosynthesis - Candidatus Ishikawaella capsulata
KEGG pathway icp00074
Organism: Candidatus Ishikawaella capsulata (Prokaryotes > Bacteria > Enterobacteria > Ishikawella)
Genes are placed on KEGG's reference pathway by orthology. The organism may not use every step.
Class: Metabolism > Lipid metabolism

[Reactions]
- Malonyl-CoA + Acyl-carrier protein => Malonyl-[acyl-carrier protein]. Malonyl-CoA + Acyl-carrier protein <=> CoA + Malonyl-[acyl-carrier protein] (R01626, EC 2.3.1.39). Catalysed by [acyl-carrier-protein] S-malonyltransferase: fabD (ICMP_371).
- Apo-[acyl-carrier protein] => Acyl-carrier protein. CoA + Apo-[acyl-carrier protein] <=> Adenosine 3',5'-bisphosphate + Acyl-carrier protein (R01625, EC 2.7.8.7). Catalysed by holo-[acyl-carrier protein] synthase: acpS (ICMP_449).

[Other genes on the map]
- acpP (ICMP_369): acyl carrier protein [K02078]
